MapMan bin: Coenzyme metabolism > FMN/FAD biosynthesis > monofunctional GTP cyclohydrolase II (RibA)
Species: Oryza sativa Japonica Group
Database: MapMan bin assignment (MapMan store resource 541)
Identifier: 7.10.2
Parent bin: Coenzyme metabolism > FMN/FAD biosynthesis

Genes assigned to this bin (1):
- LOC4339017 (probable monofunctional riboflavin biosynthesis protein RIBA 3, chloroplastic)
